Glycine biosynthesis in Microbacterium terrae

Class: Amino-acid biosynthesis. Proteins placed by automatic annotation (unreviewed entries).

Sub-pathway: glycine from L-serine
Step 1 of 1: glycine hydroxymethyltransferase (EC 2.1.2.1). Genes: glyA1 (RS81_01913, A0A0M2H6F6)
  (6R)-5,10-methylene-5,6,7,8-tetrahydrofolate + glycine + H2O = (6S)-5,6,7,8-tetrahydrofolate + L-serine [RHEA:15481]
